GDP-L-fucose biosynthesis via de novo pathway in Noviherbaspirillum cavernae

Class: Nucleotide-sugar biosynthesis. Proteins placed by automatic annotation (unreviewed entries).

Sub-pathway: GDP-L-fucose from GDP-alpha-D-mannose
Step 2 of 2: GDP-L-fucose synthase (EC 1.1.1.271). Genes: fcl (D3870_19470, A0A418WV80)
  GDP-beta-L-fucose + NADP(+) = GDP-4-dehydro-alpha-D-rhamnose + NADPH + H(+) [RHEA:18885]
